Organism: Micromonospora eburnea. Proteins placed by automatic annotation (unreviewed entries).

Sub-pathway: glycine from L-serine
Step 1 of 1: glycine hydroxymethyltransferase (EC 2.1.2.1). Genes: glyA (GA0070604_2528, A0A1C6UEH1), glyA (GA0070604_5288, A0A1C6VF24)
  (6R)-5,10-methylene-5,6,7,8-tetrahydrofolate + glycine + H2O = (6S)-5,6,7,8-tetrahydrofolate + L-serine [RHEA:15481]

Pathway: glycine biosynthesis (amino-acid biosynthesis) in Micromonospora eburnea.
